MapMan bin: Photosynthesis > photophosphorylation > photosystem II > repair and reassembly cycle > photoprotective factor (MPH1)
Species: Trochodendron aralioides
Database: MapMan bin assignment (PLAZA 5.0)
Identifier: 1.1.1.4.5
Parent bin: Photosynthesis > photophosphorylation > photosystem II > repair and reassembly cycle

Genes assigned to this bin (3):
- TAR628G0990
- TAR633G2731
- TAR636G2836
